Pathway: Ribosome biogenesis in eukaryotes - Arachis hypogaea (peanut) (part 4 of 4)
KEGG pathway ahf03008
Organism: Arachis hypogaea (peanut) (Eukaryotes > Plants > Eudicots > Pea family)
Projected from a reference pathway through KEGG orthologs, so not all of it need apply to this organism.

Genes
114926940: 5S ribosomal RNA [K01981]
114926941: 5S ribosomal RNA [K01981]
114926942: 5S ribosomal RNA [K01981]
114926943: 5S ribosomal RNA [K01981]
114926944: 5S ribosomal RNA [K01981]
114926945: 5S ribosomal RNA [K01981]
114926946: 5S ribosomal RNA [K01981]
114926947: 5S ribosomal RNA [K01981]
114926948: 5S ribosomal RNA [K01981]
114926949: 5S ribosomal RNA [K01981]
114926950: 5S ribosomal RNA [K01981]
114926951: 5S ribosomal RNA [K01981]
114926952: 5S ribosomal RNA [K01981]
114926953: 5S ribosomal RNA [K01981]
114926954: 5S ribosomal RNA [K01981]
114926955: 5S ribosomal RNA [K01981]
114926956: 5S ribosomal RNA [K01981]
114926957: 5S ribosomal RNA [K01981]
114926958: 5S ribosomal RNA [K01981]
114926959: 5S ribosomal RNA [K01981]
114926960: 5S ribosomal RNA [K01981]
114926961: 5S ribosomal RNA [K01981]
114926962: 5S ribosomal RNA [K01981]
114926963: 5S ribosomal RNA [K01981]
114926964: 5S ribosomal RNA [K01981]
114926965: 5S ribosomal RNA [K01981]
114926966: 5S ribosomal RNA [K01981]
114926967: 5S ribosomal RNA [K01981]
114926968: 5S ribosomal RNA [K01981]
114926969: 5S ribosomal RNA [K01981]
114926970: 5S ribosomal RNA [K01981]
114926971: 5S ribosomal RNA [K01981]
114926972: 5S ribosomal RNA [K01981]
114926973: 5S ribosomal RNA [K01981]
114926974: 5S ribosomal RNA [K01981]
114926975: 5S ribosomal RNA [K01981]
114926976: 5S ribosomal RNA [K01981]
114926977: 5S ribosomal RNA [K01981]
114926978: 5S ribosomal RNA [K01981]
114926979: 5S ribosomal RNA [K01981]
114926980: 5S ribosomal RNA [K01981]
114926981: 5S ribosomal RNA [K01981]
114926982: 5S ribosomal RNA [K01981]
114926983: 5S ribosomal RNA [K01981]
114926984: 5S ribosomal RNA [K01981]
114926985: 5S ribosomal RNA [K01981]
114926986: 5S ribosomal RNA [K01981]
114926987: 5S ribosomal RNA [K01981]
114926988: 5S ribosomal RNA [K01981]
114926989: 5S ribosomal RNA [K01981]
114926990: 5S ribosomal RNA [K01981]
114926991: 5S ribosomal RNA [K01981]
114926992: 5S ribosomal RNA [K01981]
114926993: 5S ribosomal RNA [K01981]
114926994: 5S ribosomal RNA [K01981]
114926995: 5S ribosomal RNA [K01981]
114926996: 5S ribosomal RNA [K01981]
114926997: 5S ribosomal RNA [K01981]
114926998: 5S ribosomal RNA [K01981]
114926999: 5S ribosomal RNA [K01981]
114927000: 5S ribosomal RNA [K01981]
114927001: 5S ribosomal RNA [K01981]
114927002: 5S ribosomal RNA [K01981]
114927003: 5S ribosomal RNA [K01981]
114927004: 5S ribosomal RNA [K01981]
114927005: 5S ribosomal RNA [K01981]
114927006: 5S ribosomal RNA [K01981]
114927007: 5S ribosomal RNA [K01981]
114927008: 5S ribosomal RNA [K01981]
114927009: 5S ribosomal RNA [K01981]
114927010: 5S ribosomal RNA [K01981]
114927011: 5S ribosomal RNA [K01981]
114927012: 5S ribosomal RNA [K01981]
114927013: 5S ribosomal RNA [K01981]
114927014: 5S ribosomal RNA [K01981]
114927015: 5S ribosomal RNA [K01981]
114927016: 5S ribosomal RNA [K01981]
114927017: 5S ribosomal RNA [K01981]
114927018: 5S ribosomal RNA [K01981]
114927019: 5S ribosomal RNA [K01981]
114927020: 5S ribosomal RNA [K01981]
114927021: 5S ribosomal RNA [K01981]
114927022: 5S ribosomal RNA [K01981]
114927023: 5S ribosomal RNA [K01981]
114927024: 5S ribosomal RNA [K01981]
114927025: 5S ribosomal RNA [K01981]
114927026: 5S ribosomal RNA [K01981]
114927027: 5S ribosomal RNA [K01981]
114927028: 5S ribosomal RNA [K01981]
114927029: 5S ribosomal RNA [K01981]
114927030: 5S ribosomal RNA [K01981]
114927031: 5S ribosomal RNA [K01981]
114927032: 5S ribosomal RNA [K01981]
114927033: 5S ribosomal RNA [K01981]
114927034: 5S ribosomal RNA [K01981]
114927035: 5S ribosomal RNA [K01981]
114927036: 5S ribosomal RNA [K01981]
114927037: 5S ribosomal RNA [K01981]
114927038: 5S ribosomal RNA [K01981]
114927039: 5S ribosomal RNA [K01981]
114927040: 5S ribosomal RNA [K01981]
114927041: 5S ribosomal RNA [K01981]
114927042: 5S ribosomal RNA [K01981]
114927043: 5S ribosomal RNA [K01981]
114927044: 5S ribosomal RNA [K01981]
114927045: 5S ribosomal RNA [K01981]
114927046: 5S ribosomal RNA [K01981]
114927047: 5S ribosomal RNA [K01981]
114927048: 5S ribosomal RNA [K01981]
114927049: 5S ribosomal RNA [K01981]
114927050: 5S ribosomal RNA [K01981]
114927051: 5S ribosomal RNA [K01981]
114927052: 5S ribosomal RNA [K01981]
114927053: 5S ribosomal RNA [K01981]
114927054: 5S ribosomal RNA [K01981]
114927055: 5S ribosomal RNA [K01981]
114927056: 5S ribosomal RNA [K01981]
114927057: 5S ribosomal RNA [K01981]
114927058: 5S ribosomal RNA [K01981]
114927059: 5S ribosomal RNA [K01981]
114927060: 5S ribosomal RNA [K01981]
114927061: 5S ribosomal RNA [K01981]
114927062: 5S ribosomal RNA [K01981]
114927063: 5S ribosomal RNA [K01981]
114927064: 5S ribosomal RNA [K01981]
114927065: 5S ribosomal RNA [K01981]
114927066: 5S ribosomal RNA [K01981]
114927067: 5S ribosomal RNA [K01981]
114927068: 5S ribosomal RNA [K01981]
114927069: 5S ribosomal RNA [K01981]
114927070: 5S ribosomal RNA [K01981]
114927071: 5S ribosomal RNA [K01981]
114927072: 5S ribosomal RNA [K01981]
114927073: 5S ribosomal RNA [K01981]
114927074: 5S ribosomal RNA [K01981]
114927075: 5S ribosomal RNA [K01981]
114927076: 5S ribosomal RNA [K01981]
114927077: 5S ribosomal RNA [K01981]
114927078: 5S ribosomal RNA [K01981]
114927079: 5S ribosomal RNA [K01981]
114927123: 5S ribosomal RNA [K01981]
114927124: 5S ribosomal RNA [K01981]
114927125: 5S ribosomal RNA [K01981]
114927126: 5S ribosomal RNA [K01981]
114927127: 5S ribosomal RNA [K01981]
114927128: 5S ribosomal RNA [K01981]
114927129: 5S ribosomal RNA [K01981]
114927130: 5S ribosomal RNA [K01981]
114927131: 5S ribosomal RNA [K01981]
114927132: 5S ribosomal RNA [K01981]
114927133: 5S ribosomal RNA [K01981]
114927134: 5S ribosomal RNA [K01981]
114927135: 5S ribosomal RNA [K01981]
114927136: 5S ribosomal RNA [K01981]
114927137: 5S ribosomal RNA [K01981]
114927138: 5S ribosomal RNA [K01981]
114927139: 5S ribosomal RNA [K01981]
114927140: 5S ribosomal RNA [K01981]
114927141: 5S ribosomal RNA [K01981]
114927142: 5S ribosomal RNA [K01981]
114927147: 5S ribosomal RNA [K01981]
114927148: 5S ribosomal RNA [K01981]
114927149: 5S ribosomal RNA [K01981]
114927150: 5S ribosomal RNA [K01981]
114927151: 5S ribosomal RNA [K01981]
114927152: 5S ribosomal RNA [K01981]
114927153: 5S ribosomal RNA [K01981]
114927154: 5S ribosomal RNA [K01981]
114927155: 5S ribosomal RNA [K01981]
114927156: 5S ribosomal RNA [K01981]
114927157: 5S ribosomal RNA [K01981]
114927158: 5S ribosomal RNA [K01981]
114927159: 5S ribosomal RNA [K01981]
114927160: 5S ribosomal RNA [K01981]
114927161: 5S ribosomal RNA [K01981]
114927162: 5S ribosomal RNA [K01981]
114927163: 5S ribosomal RNA [K01981]
114927164: 5S ribosomal RNA [K01981]
114927165: 5S ribosomal RNA [K01981]
114927166: 5S ribosomal RNA [K01981]
114927167: 5S ribosomal RNA [K01981]
114927168: 5S ribosomal RNA [K01981]
114927169: 5S ribosomal RNA [K01981]
114927170: 5S ribosomal RNA [K01981]
114927171: 5S ribosomal RNA [K01981]
114927172: 5S ribosomal RNA [K01981]
114927173: 5S ribosomal RNA [K01981]
114927174: 5S ribosomal RNA [K01981]
114927175: 5S ribosomal RNA [K01981]
114927176: 5S ribosomal RNA [K01981]
114927177: 5S ribosomal RNA [K01981]
114927178: 5S ribosomal RNA [K01981]
114927179: 5S ribosomal RNA [K01981]
114927180: 5S ribosomal RNA [K01981]
114927181: 5S ribosomal RNA [K01981]
114927182: 5S ribosomal RNA [K01981]
114927183: 5S ribosomal RNA [K01981]
114927184: 5S ribosomal RNA [K01981]
114927185: 5S ribosomal RNA [K01981]
114927186: 5S ribosomal RNA [K01981]
114927187: 5S ribosomal RNA [K01981]
114927188: 5S ribosomal RNA [K01981]
114927189: 5S ribosomal RNA [K01981]
114927190: 5S ribosomal RNA [K01981]
114927191: 5S ribosomal RNA [K01981]
114927192: 5S ribosomal RNA [K01981]
114927193: 5S ribosomal RNA [K01981]
114927351: 5S ribosomal RNA [K01981]
114927352: 5S ribosomal RNA [K01981]
114927353: 5S ribosomal RNA [K01981]
114927354: 5S ribosomal RNA [K01981]
114927355: 5S ribosomal RNA [K01981]
114927356: 5S ribosomal RNA [K01981]
114927357: 5S ribosomal RNA [K01981]
114927359: 5S ribosomal RNA [K01981]
114927360: 5S ribosomal RNA [K01981]
114927361: 5S ribosomal RNA [K01981]
114927362: 5S ribosomal RNA [K01981]
114927391: 5S ribosomal RNA [K01981]
114927396: 5S ribosomal RNA [K01981]
114927397: 5S ribosomal RNA [K01981]
140173805: 5S ribosomal RNA [K01981]
140173806: 5S ribosomal RNA [K01981]
140173807: 5S ribosomal RNA [K01981]
140173808: 5S ribosomal RNA [K01981]
140173809: 5S ribosomal RNA [K01981]
140173810: 5S ribosomal RNA [K01981]
140173812: 5S ribosomal RNA [K01981]
140173813: 5S ribosomal RNA [K01981]
140173814: 5S ribosomal RNA [K01981]
140173815: 5S ribosomal RNA [K01981]
140173816: 5S ribosomal RNA [K01981]
140173817: 5S ribosomal RNA [K01981]
140173818: 5S ribosomal RNA [K01981]
140173819: 5S ribosomal RNA [K01981]
140173820: 5S ribosomal RNA [K01981]
140173821: 5S ribosomal RNA [K01981]
140173822: 5S ribosomal RNA [K01981]
140173823: 5S ribosomal RNA [K01981]
140173824: 5S ribosomal RNA [K01981]
140173825: 5S ribosomal RNA [K01981]
140173826: 5S ribosomal RNA [K01981]
140173827: 5S ribosomal RNA [K01981]
140173828: 5S ribosomal RNA [K01981]
140173829: 5S ribosomal RNA [K01981]
140173830: 5S ribosomal RNA [K01981]
140173831: 5S ribosomal RNA [K01981]
140173832: 5S ribosomal RNA [K01981]
140173833: 5S ribosomal RNA [K01981]
140173834: 5S ribosomal RNA [K01981]
140173835: 5S ribosomal RNA [K01981]
140173836: 5S ribosomal RNA [K01981]
140173837: 5S ribosomal RNA [K01981]
140173838: 5S ribosomal RNA [K01981]
140173839: 5S ribosomal RNA [K01981]
140173840: 5S ribosomal RNA [K01981]
140173841: 5S ribosomal RNA [K01981]
140173842: 5S ribosomal RNA [K01981]
140173843: 5S ribosomal RNA [K01981]
140173844: 5S ribosomal RNA [K01981]
140173845: 5S ribosomal RNA [K01981]
140173848: 5S ribosomal RNA [K01981]
140173849: 5S ribosomal RNA [K01981]
140173850: 5S ribosomal RNA [K01981]
140173851: 5S ribosomal RNA [K01981]
140173852: 5S ribosomal RNA [K01981]
140173853: 5S ribosomal RNA [K01981]
140173854: 5S ribosomal RNA [K01981]
140173855: 5S ribosomal RNA [K01981]
140173856: 5S ribosomal RNA [K01981]
140173857: 5S ribosomal RNA [K01981]
140173858: 5S ribosomal RNA [K01981]
140173859: 5S ribosomal RNA [K01981]
140173860: 5S ribosomal RNA [K01981]
140173861: 5S ribosomal RNA [K01981]
140173862: 5S ribosomal RNA [K01981]
140173863: 5S ribosomal RNA [K01981]
140173864: 5S ribosomal RNA [K01981]
140173865: 5S ribosomal RNA [K01981]
140173866: 5S ribosomal RNA [K01981]
140173867: 5S ribosomal RNA [K01981]
140173868: 5S ribosomal RNA [K01981]
140173869: 5S ribosomal RNA [K01981]
140173870: 5S ribosomal RNA [K01981]
140173871: 5S ribosomal RNA [K01981]
140173872: 5S ribosomal RNA [K01981]
140173873: 5S ribosomal RNA [K01981]
140173874: 5S ribosomal RNA [K01981]
140173875: 5S ribosomal RNA [K01981]
140173876: 5S ribosomal RNA [K01981]
140173877: 5S ribosomal RNA [K01981]
140173878: 5S ribosomal RNA [K01981]
140173879: 5S ribosomal RNA [K01981]
140173880: 5S ribosomal RNA [K01981]
140173881: 5S ribosomal RNA [K01981]
140173882: 5S ribosomal RNA [K01981]
140173883: 5S ribosomal RNA [K01981]
140173884: 5S ribosomal RNA [K01981]
140173885: 5S ribosomal RNA [K01981]
140173886: 5S ribosomal RNA [K01981]
140173887: 5S ribosomal RNA [K01981]
140173888: 5S ribosomal RNA [K01981]
140173889: 5S ribosomal RNA [K01981]
140173890: 5S ribosomal RNA [K01981]
140173891: 5S ribosomal RNA [K01981]
140173892: 5S ribosomal RNA [K01981]
140173893: 5S ribosomal RNA [K01981]
140173894: 5S ribosomal RNA [K01981]
140173895: 5S ribosomal RNA [K01981]
140173896: 5S ribosomal RNA [K01981]
140173897: 5S ribosomal RNA [K01981]
140173898: 5S ribosomal RNA [K01981]
140173899: 5S ribosomal RNA [K01981]
140173900: 5S ribosomal RNA [K01981]
140173901: 5S ribosomal RNA [K01981]
140173902: 5S ribosomal RNA [K01981]
140173903: 5S ribosomal RNA [K01981]
140173904: 5S ribosomal RNA [K01981]
140173906: 5S ribosomal RNA [K01981]
140173907: 5S ribosomal RNA [K01981]
140173909: 5S ribosomal RNA [K01981]
140173910: 5S ribosomal RNA [K01981]
140173911: 5S ribosomal RNA [K01981]
140173912: 5S ribosomal RNA [K01981]
140173913: 5S ribosomal RNA [K01981]
140173914: 5S ribosomal RNA [K01981]
140173915: 5S ribosomal RNA [K01981]
140173916: 5S ribosomal RNA [K01981]
140173917: 5S ribosomal RNA [K01981]
140173918: 5S ribosomal RNA [K01981]
140173919: 5S ribosomal RNA [K01981]
140173920: 5S ribosomal RNA [K01981]
140173921: 5S ribosomal RNA [K01981]
140173922: 5S ribosomal RNA [K01981]
140173923: 5S ribosomal RNA [K01981]
140173924: 5S ribosomal RNA [K01981]
140173925: 5S ribosomal RNA [K01981]
140173926: 5S ribosomal RNA [K01981]
140173927: 5S ribosomal RNA [K01981]
140173928: 5S ribosomal RNA [K01981]
140173929: 5S ribosomal RNA [K01981]
140173930: 5S ribosomal RNA [K01981]
140173931: 5S ribosomal RNA [K01981]
140173932: 5S ribosomal RNA [K01981]
140173933: 5S ribosomal RNA [K01981]
140173934: 5S ribosomal RNA [K01981]
140173935: 5S ribosomal RNA [K01981]
140173936: 5S ribosomal RNA [K01981]
140173937: 5S ribosomal RNA [K01981]
140173938: 5S ribosomal RNA [K01981]
140173939: 5S ribosomal RNA [K01981]
140173940: 5S ribosomal RNA [K01981]
140173941: 5S ribosomal RNA [K01981]
140173942: 5S ribosomal RNA [K01981]
140173943: 5S ribosomal RNA [K01981]
140173944: 5S ribosomal RNA [K01981]
140173945: 5S ribosomal RNA [K01981]
140173946: 5S ribosomal RNA [K01981]
140173947: 5S ribosomal RNA [K01981]
140173948: 5S ribosomal RNA [K01981]
140173949: 5S ribosomal RNA [K01981]
140173950: 5S ribosomal RNA [K01981]
140173951: 5S ribosomal RNA [K01981]
140173952: 5S ribosomal RNA [K01981]
140173953: 5S ribosomal RNA [K01981]
140173954: 5S ribosomal RNA [K01981]
140173955: 5S ribosomal RNA [K01981]
140173956: 5S ribosomal RNA [K01981]
140173957: 5S ribosomal RNA [K01981]
140173958: 5S ribosomal RNA [K01981]
140173959: 5S ribosomal RNA [K01981]
140173960: 5S ribosomal RNA [K01981]
140173961: 5S ribosomal RNA [K01981]
140173962: 5S ribosomal RNA [K01981]
140173963: 5S ribosomal RNA [K01981]
140173964: 5S ribosomal RNA [K01981]
140173965: 5S ribosomal RNA [K01981]
140173966: 5S ribosomal RNA [K01981]
140173967: 5S ribosomal RNA [K01981]
140173968: 5S ribosomal RNA [K01981]
140173969: 5S ribosomal RNA [K01981]
140173970: 5S ribosomal RNA [K01981]
140173971: 5S ribosomal RNA [K01981]
140173972: 5S ribosomal RNA [K01981]
140173973: 5S ribosomal RNA [K01981]
140173974: 5S ribosomal RNA [K01981]
140173975: 5S ribosomal RNA [K01981]
140173976: 5S ribosomal RNA [K01981]
140173977: 5S ribosomal RNA [K01981]
140173978: 5S ribosomal RNA [K01981]
140173979: 5S ribosomal RNA [K01981]
140173980: 5S ribosomal RNA [K01981]
140173981: 5S ribosomal RNA [K01981]
140173982: 5S ribosomal RNA [K01981]
140173983: 5S ribosomal RNA [K01981]
140173984: 5S ribosomal RNA [K01981]
140173985: 5S ribosomal RNA [K01981]
140173986: 5S ribosomal RNA [K01981]
140173987: 5S ribosomal RNA [K01981]
140173988: 5S ribosomal RNA [K01981]
140173989: 5S ribosomal RNA [K01981]
140173990: 5S ribosomal RNA [K01981]
140173991: 5S ribosomal RNA [K01981]
140173992: 5S ribosomal RNA [K01981]
140173993: 5S ribosomal RNA [K01981]
140173994: 5S ribosomal RNA [K01981]
140173995: 5S ribosomal RNA [K01981]
140173996: 5S ribosomal RNA [K01981]
140173997: 5S ribosomal RNA [K01981]
140173998: 5S ribosomal RNA [K01981]
140173999: 5S ribosomal RNA [K01981]
140174000: 5S ribosomal RNA [K01981]
140174001: 5S ribosomal RNA [K01981]
140174002: 5S ribosomal RNA [K01981]
140174004: 5S ribosomal RNA [K01981]
140174005: 5S ribosomal RNA [K01981]
140174006: 5S ribosomal RNA [K01981]
140174007: 5S ribosomal RNA [K01981]
140174008: 5S ribosomal RNA [K01981]
140174009: 5S ribosomal RNA [K01981]
140174010: 5S ribosomal RNA [K01981]
140174011: 5S ribosomal RNA [K01981]
140174012: 5S ribosomal RNA [K01981]
140174013: 5S ribosomal RNA [K01981]
140174014: 5S ribosomal RNA [K01981]
140174015: 5S ribosomal RNA [K01981]
140174016: 5S ribosomal RNA [K01981]
140174017: 5S ribosomal RNA [K01981]
140174018: 5S ribosomal RNA [K01981]
140174019: 5S ribosomal RNA [K01981]
140174020: 5S ribosomal RNA [K01981]
140174021: 5S ribosomal RNA [K01981]
140174022: 5S ribosomal RNA [K01981]
140174023: 5S ribosomal RNA [K01981]
140174025: 5S ribosomal RNA [K01981]
140174026: 5S ribosomal RNA [K01981]
140174027: 5S ribosomal RNA [K01981]
140174028: 5S ribosomal RNA [K01981]
140174029: 5S ribosomal RNA [K01981]
140174030: 5S ribosomal RNA [K01981]
140174031: 5S ribosomal RNA [K01981]
140174032: 5S ribosomal RNA [K01981]
140174033: 5S ribosomal RNA [K01981]
140174034: 5S ribosomal RNA [K01981]
140174035: 5S ribosomal RNA [K01981]
140174036: 5S ribosomal RNA [K01981]
140174037: 5S ribosomal RNA [K01981]
140174040: 5S ribosomal RNA [K01981]
140174041: 5S ribosomal RNA [K01981]
140174042: 5S ribosomal RNA [K01981]
140174044: 5S ribosomal RNA [K01981]
140174045: 5S ribosomal RNA [K01981]
140174050: 5S ribosomal RNA [K01981]
140174056: 5S ribosomal RNA [K01981]
140174057: 5S ribosomal RNA [K01981]
140174058: 5S ribosomal RNA [K01981]
140174059: 5S ribosomal RNA [K01981]
140174060: 5S ribosomal RNA [K01981]
140174061: 5S ribosomal RNA [K01981]
140174062: 5S ribosomal RNA [K01981]
140174063: 5S ribosomal RNA [K01981]
140174065: 5S ribosomal RNA [K01981]
140174067: 5S ribosomal RNA [K01981]
140174068: 5S ribosomal RNA [K01981]
140174069: 5S ribosomal RNA [K01981]
140174070: 5S ribosomal RNA [K01981]
140174071: 5S ribosomal RNA [K01981]
140174072: 5S ribosomal RNA [K01981]
140174073: 5S ribosomal RNA [K01981]
140174074: 5S ribosomal RNA [K01981]
140174075: 5S ribosomal RNA [K01981]
140174076: 5S ribosomal RNA [K01981]
140174077: 5S ribosomal RNA [K01981]
140174078: 5S ribosomal RNA [K01981]
140174079: 5S ribosomal RNA [K01981]
140174080: 5S ribosomal RNA [K01981]
140174081: 5S ribosomal RNA [K01981]
140174082: 5S ribosomal RNA [K01981]
140174083: 5S ribosomal RNA [K01981]
140174084: 5S ribosomal RNA [K01981]
140174085: 5S ribosomal RNA [K01981]
140174086: 5S ribosomal RNA [K01981]
140174087: 5S ribosomal RNA [K01981]
140174088: 5S ribosomal RNA [K01981]
140174089: 5S ribosomal RNA [K01981]
140174090: 5S ribosomal RNA [K01981]
140174091: 5S ribosomal RNA [K01981]
140174092: 5S ribosomal RNA [K01981]
140174093: 5S ribosomal RNA [K01981]
140174094: 5S ribosomal RNA [K01981]
140174095: 5S ribosomal RNA [K01981]
140174096: 5S ribosomal RNA [K01981]
140174097: 5S ribosomal RNA [K01981]
140174098: 5S ribosomal RNA [K01981]
140174099: 5S ribosomal RNA [K01981]
140174100: 5S ribosomal RNA [K01981]
140174101: 5S ribosomal RNA [K01981]
140174102: 5S ribosomal RNA [K01981]
140174103: 5S ribosomal RNA [K01981]
140174104: 5S ribosomal RNA [K01981]
140174105: 5S ribosomal RNA [K01981]
140174106: 5S ribosomal RNA [K01981]
140174107: 5S ribosomal RNA [K01981]
140174108: 5S ribosomal RNA [K01981]
140174109: 5S ribosomal RNA [K01981]
140174110: 5S ribosomal RNA [K01981]
140174111: 5S ribosomal RNA [K01981]
140174112: 5S ribosomal RNA [K01981]
140174113: 5S ribosomal RNA [K01981]
140174114: 5S ribosomal RNA [K01981]
140174115: 5S ribosomal RNA [K01981]
140174116: 5S ribosomal RNA [K01981]
140174117: 5S ribosomal RNA [K01981]
140174118: 5S ribosomal RNA [K01981]
140174119: 5S ribosomal RNA [K01981]
140174120: 5S ribosomal RNA [K01981]
140174121: 5S ribosomal RNA [K01981]
140174122: 5S ribosomal RNA [K01981]
140174123: 5S ribosomal RNA [K01981]
140174124: 5S ribosomal RNA [K01981]
140174125: 5S ribosomal RNA [K01981]
140174126: 5S ribosomal RNA [K01981]
140174127: 5S ribosomal RNA [K01981]
140174128: 5S ribosomal RNA [K01981]
140174129: 5S ribosomal RNA [K01981]
140174130: 5S ribosomal RNA [K01981]
140174131: 5S ribosomal RNA [K01981]
140174132: 5S ribosomal RNA [K01981]
140174133: 5S ribosomal RNA [K01981]
140174134: 5S ribosomal RNA [K01981]
140174135: 5S ribosomal RNA [K01981]
140174136: 5S ribosomal RNA [K01981]
140174137: 5S ribosomal RNA [K01981]
140174138: 5S ribosomal RNA [K01981]
140174139: 5S ribosomal RNA [K01981]
140174140: 5S ribosomal RNA [K01981]
140174141: 5S ribosomal RNA [K01981]
140174142: 5S ribosomal RNA [K01981]
140174143: 5S ribosomal RNA [K01981]
140174144: 5S ribosomal RNA [K01981]
140174145: 5S ribosomal RNA [K01981]
140174146: 5S ribosomal RNA [K01981]
140174147: 5S ribosomal RNA [K01981]
140174148: 5S ribosomal RNA [K01981]
140174149: 5S ribosomal RNA [K01981]
140174150: 5S ribosomal RNA [K01981]
140174151: 5S ribosomal RNA [K01981]
140174152: 5S ribosomal RNA [K01981]
140174153: 5S ribosomal RNA [K01981]
140174154: 5S ribosomal RNA [K01981]
140174155: 5S ribosomal RNA [K01981]
140174156: 5S ribosomal RNA [K01981]
140174157: 5S ribosomal RNA [K01981]
140174158: 5S ribosomal RNA [K01981]
140174159: 5S ribosomal RNA [K01981]
140174160: 5S ribosomal RNA [K01981]
140174161: 5S ribosomal RNA [K01981]
140174162: 5S ribosomal RNA [K01981]
140174163: 5S ribosomal RNA [K01981]
140174164: 5S ribosomal RNA [K01981]
140174165: 5S ribosomal RNA [K01981]
140174166: 5S ribosomal RNA [K01981]
140174167: 5S ribosomal RNA [K01981]
140174168: 5S ribosomal RNA [K01981]
140174169: 5S ribosomal RNA [K01981]
140174170: 5S ribosomal RNA [K01981]
140174172: 5S ribosomal RNA [K01981]
140174173: 5S ribosomal RNA [K01981]
140174174: 5S ribosomal RNA [K01981]
140174175: 5S ribosomal RNA [K01981]
140174176: 5S ribosomal RNA [K01981]
140174177: 5S ribosomal RNA [K01981]
140174178: 5S ribosomal RNA [K01981]
140174179: 5S ribosomal RNA [K01981]
140174180: 5S ribosomal RNA [K01981]
140174181: 5S ribosomal RNA [K01981]
112704350: 28S ribosomal RNA [K01982]
112704351: 28S ribosomal RNA [K01982]
112714901: 28S ribosomal RNA [K01982]
112714908: 28S ribosomal RNA [K01982]
112714915: 28S ribosomal RNA [K01982]
112714929: 28S ribosomal RNA [K01982]
112714935: 28S ribosomal RNA [K01982]
112714944: 28S ribosomal RNA [K01982]
112719082: 28S ribosomal RNA [K01982]
112725769: 28S ribosomal RNA [K01982]
112725770: 28S ribosomal RNA [K01982]
112725771: 28S ribosomal RNA [K01982]
112762089: 28S ribosomal RNA [K01982]
112762090: 28S ribosomal RNA [K01982]
112762091: 28S ribosomal RNA [K01982]
112768454: 28S ribosomal RNA [K01982]
112768455: 28S ribosomal RNA [K01982]
112768456: 28S ribosomal RNA [K01982]
112768457: 28S ribosomal RNA [K01982]
112768458: 28S ribosomal RNA [K01982]
112768459: 28S ribosomal RNA [K01982]
112768460: 28S ribosomal RNA [K01982]
112768462: 28S ribosomal RNA [K01982]
112768463: 28S ribosomal RNA [K01982]
112768464: 28S ribosomal RNA [K01982]
112774572: 28S ribosomal RNA [K01982]
112781825: 28S ribosomal RNA [K01982]
114926227: 28S ribosomal RNA [K01982]
114926237: 28S ribosomal RNA [K01982]
112704230: 5.8S ribosomal RNA [K01986]
112704346: 5.8S ribosomal RNA [K01986]
112704796: 5.8S ribosomal RNA [K01986]
112711419: 5.8S ribosomal RNA [K01986]
112712047: 5.8S ribosomal RNA [K01986]
112712673: 5.8S ribosomal RNA [K01986]
112713645: 5.8S ribosomal RNA [K01986]
112713936: 5.8S ribosomal RNA [K01986]
112714603: 5.8S ribosomal RNA [K01986]
112714982: 5.8S ribosomal RNA [K01986]
112715040: 5.8S ribosomal RNA [K01986]
112717057: 5.8S ribosomal RNA [K01986]
112718514: 5.8S ribosomal RNA [K01986]
112718633: 5.8S ribosomal RNA [K01986]
112718753: 5.8S ribosomal RNA [K01986]
112719137: 5.8S ribosomal RNA [K01986]
112719258: 5.8S ribosomal RNA [K01986]
112719379: 5.8S ribosomal RNA [K01986]
112719498: 5.8S ribosomal RNA [K01986]
112724197: 5.8S ribosomal RNA [K01986]
112725841: 5.8S ribosomal RNA [K01986]
112725957: 5.8S ribosomal RNA [K01986]
112726076: 5.8S ribosomal RNA [K01986]
112731796: 5.8S ribosomal RNA [K01986]
112759836: 5.8S ribosomal RNA [K01986]
112759837: 5.8S ribosomal RNA [K01986]
112759838: 5.8S ribosomal RNA [K01986]
112759839: 5.8S ribosomal RNA [K01986]
112767535: 5.8S ribosomal RNA [K01986]
112767658: 5.8S ribosomal RNA [K01986]
112767903: 5.8S ribosomal RNA [K01986]
112768025: 5.8S ribosomal RNA [K01986]
112768148: 5.8S ribosomal RNA [K01986]
112768271: 5.8S ribosomal RNA [K01986]
112768396: 5.8S ribosomal RNA [K01986]
112768470: 5.8S ribosomal RNA [K01986]
112768482: 5.8S ribosomal RNA [K01986]
112768489: 5.8S ribosomal RNA [K01986]
112768496: 5.8S ribosomal RNA [K01986]
112768508: 5.8S ribosomal RNA [K01986]
112768612: 5.8S ribosomal RNA [K01986]
112768735: 5.8S ribosomal RNA [K01986]
112768857: 5.8S ribosomal RNA [K01986]
112774742: 5.8S ribosomal RNA [K01986]
112781839: 5.8S ribosomal RNA [K01986]
114926225: 5.8S ribosomal RNA [K01986]
114926234: 5.8S ribosomal RNA [K01986]
114927144: 5.8S ribosomal RNA [K01986]
112720638: casein kinase II subunit alpha [K03097; EC 2.7.11.1]
112720653: casein kinase II subunit alpha-2 [K03097; EC 2.7.11.1]
112722411: uncharacterized protein isoform X1 [K03097; EC 2.7.11.1]
112730072: probable NAD(P)H dehydrogenase (quinone) FQR1-like 1 [K03097; EC 2.7.11.1]
112748357: casein kinase II subunit alpha-2 [K03097; EC 2.7.11.1]
112748406: casein kinase II subunit alpha-2 [K03097; EC 2.7.11.1]
112782696: casein kinase II subunit alpha isoform X1 [K03097; EC 2.7.11.1]
112800147: casein kinase II subunit alpha-2 [K03097; EC 2.7.11.1]
112800274: casein kinase II subunit alpha [K03097; EC 2.7.11.1]
112800505: casein kinase II subunit alpha-2 [K03097; EC 2.7.11.1]
112800513: casein kinase II subunit alpha-2 [K03097; EC 2.7.11.1]
112720728: casein kinase II subunit beta-1 isoform X1 [K03115]
112720735: putative casein kinase II subunit beta-4 isoform X1 [K03115]
112747841: putative casein kinase II subunit beta-4 isoform X1 [K03115]
112747847: casein kinase II subunit beta-1-like [K03115]
112800387: putative casein kinase II subunit beta-4 isoform X1 [K03115]
112800388: casein kinase II subunit beta-1-like [K03115]
112801736: putative casein kinase II subunit beta-4 isoform X1 [K03115]
112801835: casein kinase II subunit beta-1 isoform X1 [K03115]
112711094: eukaryotic translation initiation factor 6-2 [K03264]
112751625: eukaryotic translation initiation factor 6-2 [K03264]
112702835: probable ribonuclease P/MRP protein subunit POP5 [K03537; EC 3.1.26.5]
112763522: probable ribonuclease P/MRP protein subunit POP5 [K03537; EC 3.1.26.5]
112706738: protein GAMETOPHYTE DEFECTIVE 1 [K03539; EC 3.1.26.5]
112712951: protein GAMETOPHYTE DEFECTIVE 1-like isoform X1 [K03539; EC 3.1.26.5]
112727553: protein GAMETOPHYTE DEFECTIVE 1 [K03539; EC 3.1.26.5]
112770981: protein GAMETOPHYTE DEFECTIVE 1 [K03539; EC 3.1.26.5]
112789675: protein GAMETOPHYTE DEFECTIVE 1 [K03539; EC 3.1.26.5]
112735127: nucleolar GTP-binding protein 1 [K06943]
112744060: uncharacterized protein [K07178; EC 2.7.11.1]
112797424: uncharacterized protein [K07178; EC 2.7.11.1]
112740945: serine\/threonine-protein kinase rio2 [K07179; EC 2.7.11.1]
112795668: serine\/threonine-protein kinase rio2 [K07179; EC 2.7.11.1]
112707795: GTP-binding nuclear protein Ran-3 [K07936]
112707868: GTP-binding nuclear protein Ran-3 [K07936]
112708038: GTP-binding nuclear protein Ran-3 [K07936]
112771125: GTP-binding nuclear protein Ran-3 [K07936]
112771307: GTP-binding nuclear protein Ran-3 [K07936]
112785264: GTP-binding nuclear protein Ran-3 [K07936]
112709960: RNA-binding NOB1-like protein isoform X1 [K11883]
112728100: RNA-binding NOB1-like protein [K11883]
112696370: 5'-3' exoribonuclease 2 [K12619; EC 3.1.13.-]
112737215: protein EXPORTIN 1A [K14290]
112789289: protein EXPORTIN 1A [K14290]
112700651: small nucleolar RNA U3 [K14483]
112700652: small nucleolar RNA U3 [K14483]
112700653: small nucleolar RNA U3 [K14483]
112714814: small nucleolar RNA U3 [K14483]
112739712: small nucleolar RNA U3 [K14483]
112746382: small nucleolar RNA U3 [K14483]
112762080: small nucleolar RNA U3 [K14483]
112762081: small nucleolar RNA U3 [K14483]
112768437: small nucleolar RNA U3 [K14483]
112793602: small nucleolar RNA U3 [K14483]
112720328: ribosome assembly protein 1 [K14536; EC 3.6.5.-]
112707394: nuclear/nucleolar GTPase 2 [K14537]
112789552: large subunit GTPase 1 [K14539; EC 3.6.1.-]
112709852: uncharacterized protein [K14545]
112709801: uncharacterized protein [K14546]
112723122: uncharacterized protein isoform X1 [K14546]
112751364: uncharacterized protein [K14554]
112789757: U3 small nucleolar RNA-associated protein 21 homolog [K14554]
112754292: WD repeat-containing protein 3 [K14556]
112722303: U3 small nucleolar ribonucleoprotein protein MPP10 [K14559]
112805799: U3 small nucleolar ribonucleoprotein protein MPP10 isoform X2 [K14559]
112736569: rRNA 2'-O-methyltransferase fibrillarin 2 [K14563; EC 2.1.1.-]
112695791: U3 small nucleolar RNA-associated protein 14 [K14567]
112727072: uncharacterized protein isoform X2 [K14568; EC 2.1.1.260]
112727592: uncharacterized protein [K14568; EC 2.1.1.260]
112729174: uncharacterized protein [K14568; EC 2.1.1.260]
112739287: uncharacterized protein [K14568; EC 2.1.1.260]
112743659: uncharacterized protein isoform X1 [K14568; EC 2.1.1.260]
112745138: uncharacterized protein [K14568; EC 2.1.1.260]
112784833: uncharacterized protein isoform X1 [K14568; EC 2.1.1.260]
112797046: uncharacterized protein [K14568; EC 2.1.1.260]
114924650: uncharacterized protein [K14568; EC 2.1.1.260]
112800105: small RNA degrading nuclease 1 [K14570; EC 3.1.-.-]
112710192: cell division control protein 48 homolog C [K14571]
112741372: cell division control protein 48 homolog C [K14571]
112751123: midasin [K14572]
112702599: adenylate kinase isoenzyme 6 homolog [K18532; EC 2.7.4.3]
112738531: adenylate kinase isoenzyme 6 homolog [K18532; EC 2.7.4.3]
112764803: adenylate kinase isoenzyme 6 homolog [K18532; EC 2.7.4.3]
